Organism: Gossypium raimondii
Source: PlantRegMap
Method: promoter scan with the factor's binding motif, no further support

Genes with the motif in their promoter (524):
Gorai.001G001000, Gorai.001G002100, Gorai.001G005200, Gorai.001G006000, Gorai.001G007000, Gorai.001G009200, Gorai.001G009600, Gorai.001G024000, Gorai.001G024100, Gorai.001G029300, Gorai.001G031600, Gorai.001G041200, Gorai.001G077500, Gorai.001G082500, Gorai.001G083900, Gorai.001G086100, Gorai.001G088600, Gorai.001G105500, Gorai.001G106100, Gorai.001G109700, Gorai.001G123200, Gorai.001G132200, Gorai.001G141800, Gorai.001G141900, Gorai.001G142000,
Gorai.001G147500, Gorai.001G148400, Gorai.001G150900, Gorai.001G160100, Gorai.001G162500, Gorai.001G169100, Gorai.001G187400, Gorai.001G198700, Gorai.001G200500, Gorai.001G205500, Gorai.001G219300, Gorai.001G244600, Gorai.001G245100, Gorai.001G245400, Gorai.001G246300, Gorai.001G254900, Gorai.001G261200, Gorai.001G263100, Gorai.001G264600, Gorai.001G268500, Gorai.001G275500, Gorai.002G002100, Gorai.002G002500, Gorai.002G025100, Gorai.002G025400,
Gorai.002G025500, Gorai.002G037900, Gorai.002G038000, Gorai.002G046900, Gorai.002G062200, Gorai.002G078200, Gorai.002G081800, Gorai.002G100400, Gorai.002G111100, Gorai.002G112500, Gorai.002G118100, Gorai.002G126700, Gorai.002G129400, Gorai.002G129800, Gorai.002G144800, Gorai.002G172100, Gorai.002G195000, Gorai.002G198900, Gorai.002G201200, Gorai.002G222500, Gorai.002G254300, Gorai.002G267400, Gorai.003G015700, Gorai.003G020400, Gorai.003G025800,
Gorai.003G028500, Gorai.003G039600, Gorai.003G045300, Gorai.003G047200, Gorai.003G051000, Gorai.003G051200, Gorai.003G063200, Gorai.003G066700, Gorai.003G070100, Gorai.003G074400, Gorai.003G078700, Gorai.003G082300, Gorai.003G083600, Gorai.003G097800, Gorai.003G116000, Gorai.003G118000, Gorai.003G119800, Gorai.003G125200, Gorai.003G141800, Gorai.003G169400, Gorai.004G006900, Gorai.004G008400, Gorai.004G014100, Gorai.004G020600, Gorai.004G029600,
Gorai.004G031300, Gorai.004G032900, Gorai.004G036900, Gorai.004G053500, Gorai.004G057800, Gorai.004G070500, Gorai.004G077600, Gorai.004G085900, Gorai.004G093500, Gorai.004G122900, Gorai.004G125000, Gorai.004G125700, Gorai.004G135100, Gorai.004G140900, Gorai.004G152200, Gorai.004G164500, Gorai.004G166900, Gorai.004G171400, Gorai.004G176300, Gorai.004G183400, Gorai.004G198900, Gorai.004G219700, Gorai.004G231900, Gorai.004G235100, Gorai.004G237000,
Gorai.004G246700, Gorai.004G247800, Gorai.004G255400, Gorai.004G262000, Gorai.004G263500, Gorai.004G266700, Gorai.004G282100, Gorai.004G288600, Gorai.005G004100, Gorai.005G004200, Gorai.005G009900, Gorai.005G012500, Gorai.005G015400, Gorai.005G029800, Gorai.005G030100, Gorai.005G034000, Gorai.005G041400, Gorai.005G042000, Gorai.005G046200, Gorai.005G046500, Gorai.005G063300, Gorai.005G077300, Gorai.005G077500, Gorai.005G083900, Gorai.005G085400,
Gorai.005G090300, Gorai.005G091100, Gorai.005G098800, Gorai.005G102600, Gorai.005G116400, Gorai.005G120400, Gorai.005G125400, Gorai.005G132800, Gorai.005G158000, Gorai.005G161400, Gorai.005G167100, Gorai.005G188000, Gorai.005G191600, Gorai.005G193900, Gorai.005G201300, Gorai.005G207700, Gorai.005G214500, Gorai.005G218800, Gorai.005G253100, Gorai.005G253200, Gorai.005G256900, Gorai.005G257400, Gorai.005G266900, Gorai.006G030700, Gorai.006G032600,
Gorai.006G046300, Gorai.006G066200, Gorai.006G077600, Gorai.006G084600, Gorai.006G100900, Gorai.006G110700, Gorai.006G111200, Gorai.006G129000, Gorai.006G137500, Gorai.006G164400, Gorai.006G171200, Gorai.006G175200, Gorai.006G178100, Gorai.006G184600, Gorai.006G198600, Gorai.006G204500, Gorai.006G204600, Gorai.006G216400, Gorai.006G217300, Gorai.006G235600, Gorai.006G239300, Gorai.006G241500, Gorai.006G270200, Gorai.007G003600, Gorai.007G007200,
Gorai.007G020300, Gorai.007G032500, Gorai.007G057300, Gorai.007G057500, Gorai.007G068000, Gorai.007G068500, Gorai.007G080900, Gorai.007G090600, Gorai.007G093500, Gorai.007G115600, Gorai.007G121100, Gorai.007G130800, Gorai.007G136700, Gorai.007G138200, Gorai.007G141000, Gorai.007G146400, Gorai.007G151500, Gorai.007G154100, Gorai.007G157900, Gorai.007G181600, Gorai.007G185300, Gorai.007G187500, Gorai.007G193300, Gorai.007G193500, Gorai.007G203200,
Gorai.007G206000, Gorai.007G209500, Gorai.007G212900, Gorai.007G213800, Gorai.007G215800, Gorai.007G226100, Gorai.007G236500, Gorai.007G242100, Gorai.007G250500, Gorai.007G257700, Gorai.007G263600, Gorai.007G267200, Gorai.007G271800, Gorai.007G277300, Gorai.007G285800, Gorai.007G300900, Gorai.007G324200, Gorai.007G324400, Gorai.007G325100, Gorai.007G326500, Gorai.007G334400, Gorai.007G339900, Gorai.007G340500, Gorai.007G341800, Gorai.007G354600,
Gorai.007G354700, Gorai.007G360100, Gorai.007G366300, Gorai.007G367000, Gorai.008G003200, Gorai.008G004100, Gorai.008G044300, Gorai.008G053500, Gorai.008G069100, Gorai.008G073200, Gorai.008G110600, Gorai.008G112900, Gorai.008G118300, Gorai.008G122600, Gorai.008G124600, Gorai.008G133200, Gorai.008G134700, Gorai.008G152600, Gorai.008G155500, Gorai.008G157800, Gorai.008G165800, Gorai.008G166400, Gorai.008G170100, Gorai.008G172200, Gorai.008G177300,
Gorai.008G177400, Gorai.008G179400, Gorai.008G179900, Gorai.008G189000, Gorai.008G219700, Gorai.008G221200, Gorai.008G221300, Gorai.008G222000, Gorai.008G223900, Gorai.008G224500, Gorai.008G229000, Gorai.008G243800, Gorai.008G246100, Gorai.008G250400, Gorai.008G256400, Gorai.008G256600, Gorai.008G269500, Gorai.008G278600, Gorai.009G005000, Gorai.009G017300, Gorai.009G032900, Gorai.009G036800, Gorai.009G067600, Gorai.009G090600, Gorai.009G095400,
Gorai.009G122900, Gorai.009G125500, Gorai.009G126900, Gorai.009G135000, Gorai.009G144500, Gorai.009G152600, Gorai.009G177800, Gorai.009G178800, Gorai.009G188200, Gorai.009G201000, Gorai.009G202300, Gorai.009G202400, Gorai.009G208300, Gorai.009G209800, Gorai.009G211000, Gorai.009G223600, Gorai.009G232400, Gorai.009G237200, Gorai.009G243000, Gorai.009G246500, Gorai.009G251900, Gorai.009G258300, Gorai.009G264000, Gorai.009G266900, Gorai.009G272400,
Gorai.009G284900, Gorai.009G299100, Gorai.009G300600, Gorai.009G315700, Gorai.009G319100, Gorai.009G325900, Gorai.009G338600, Gorai.009G342900, Gorai.009G351700, Gorai.009G352100, Gorai.009G357900, Gorai.009G362000, Gorai.009G365900, Gorai.009G368600, Gorai.009G368800, Gorai.009G377700, Gorai.009G378000, Gorai.009G378600, Gorai.009G380600, Gorai.009G387200, Gorai.009G388000, Gorai.009G389000, Gorai.009G402000, Gorai.009G408700, Gorai.009G425200,
Gorai.009G434200, Gorai.009G440800, Gorai.009G444100, Gorai.009G452000, Gorai.010G016400, Gorai.010G016500, Gorai.010G024800, Gorai.010G047500, Gorai.010G053700, Gorai.010G057700, Gorai.010G059100, Gorai.010G078200, Gorai.010G092500, Gorai.010G094900, Gorai.010G096400, Gorai.010G105800, Gorai.010G109500, Gorai.010G127200, Gorai.010G136000, Gorai.010G138200, Gorai.010G148200, Gorai.010G149400, Gorai.010G157100, Gorai.010G161900, Gorai.010G162000,
Gorai.010G162100, Gorai.010G162300, Gorai.010G163900, Gorai.010G168000, Gorai.010G169500, Gorai.010G170700, Gorai.010G173400, Gorai.010G179900, Gorai.010G189000, Gorai.010G192700, Gorai.010G203100, Gorai.010G206900, Gorai.010G213200, Gorai.010G213700, Gorai.010G215700, Gorai.010G226100, Gorai.010G250900, Gorai.010G251100, Gorai.010G253000, Gorai.010G253800, Gorai.011G012000, Gorai.011G016100, Gorai.011G020900, Gorai.011G026300, Gorai.011G026400,
Gorai.011G026900, Gorai.011G045700, Gorai.011G048400, Gorai.011G054800, Gorai.011G062000, Gorai.011G066600, Gorai.011G069100, Gorai.011G077300, Gorai.011G080800, Gorai.011G085800, Gorai.011G106700, Gorai.011G118000, Gorai.011G122400, Gorai.011G126200, Gorai.011G135200, Gorai.011G139500, Gorai.011G151900, Gorai.011G157200, Gorai.011G158000, Gorai.011G160700, Gorai.011G162800, Gorai.011G164700, Gorai.011G168300, Gorai.011G184400, Gorai.011G185800,
Gorai.011G186400, Gorai.011G186700, Gorai.011G188100, Gorai.011G188200, Gorai.011G192500, Gorai.011G207700, Gorai.011G212300, Gorai.011G222300, Gorai.011G232000, Gorai.011G235000, Gorai.011G235400, Gorai.011G243300, Gorai.011G243900, Gorai.011G245000, Gorai.011G245400, Gorai.011G247300, Gorai.011G255200, Gorai.011G266200, Gorai.011G267900, Gorai.011G275300, Gorai.011G275600, Gorai.011G275700, Gorai.011G282200, Gorai.011G283600, Gorai.012G002100,
Gorai.012G002200, Gorai.012G004400, Gorai.012G007200, Gorai.012G019200, Gorai.012G022600, Gorai.012G025000, Gorai.012G025500, Gorai.012G029200, Gorai.012G032100, Gorai.012G034600, Gorai.012G039800, Gorai.012G040300, Gorai.012G045300, Gorai.012G058600, Gorai.012G060600, Gorai.012G073000, Gorai.012G073500, Gorai.012G075900, Gorai.012G081200, Gorai.012G081300, Gorai.012G082700, Gorai.012G091800, Gorai.012G098300, Gorai.012G108500, Gorai.012G113600,
Gorai.012G125800, Gorai.012G128000, Gorai.012G138000, Gorai.012G140200, Gorai.012G160700, Gorai.012G164300, Gorai.012G174100, Gorai.012G186800, Gorai.013G004400, Gorai.013G016200, Gorai.013G017900, Gorai.013G019100, Gorai.013G027000, Gorai.013G037300, Gorai.013G063400, Gorai.013G076600, Gorai.013G082500, Gorai.013G093100, Gorai.013G093900, Gorai.013G095500, Gorai.013G101300, Gorai.013G103300, Gorai.013G108300, Gorai.013G117900, Gorai.013G145100,
Gorai.013G154400, Gorai.013G157000, Gorai.013G163400, Gorai.013G169100, Gorai.013G169600, Gorai.013G175400, Gorai.013G193100, Gorai.013G197900, Gorai.013G200700, Gorai.013G203600, Gorai.013G213700, Gorai.013G219600, Gorai.013G220700, Gorai.013G221700, Gorai.013G225800, Gorai.013G225900, Gorai.013G226200, Gorai.013G258600, Gorai.013G261600, Gorai.013G268900, Gorai.013G269500, Gorai.N002100, Gorai.N016100, Gorai.N018800

Regulon: Gorai.004G196500 targets
